# Vesicle trafficking > endocytic trafficking

Organism: Physcomitrium patens
Source: MapMan bin assignment (MapMan store resource 542)

Vesicle trafficking > endocytic trafficking > ESCRT-mediated sorting (41):
pp3c1_1310v3.1, pp3c20_20650v3.1, pp3c9_19830v3.1, pp3c10_13560v3.1, pp3c14_20060v3.1, pp3c3_3880v3.1, pp3c3_36260v3.1, pp3c10_1180v3.1, pp3c2_35940v3.1, pp3c20_11050v3.1, pp3c14_11260v3.1, pp3c23_14890v3.1, pp3c16_8350v3.1, pp3c15_15320v3.1, pp3c16_2240v3.1, pp3c15_1420v3.1, pp3c17_23280v3.1, pp3c8_6470v3.1, pp3c12_22980v3.1, pp3c1_40630v3.1, pp3c2_12740v3.1, pp3c14_9750v3.1, pp3c13_8060v3.1, pp3c3_2240v3.1, pp3c14_20150v3.1,
pp3c2_32100v3.1, pp3c10_20850v3.1, pp3c13_6090v3.1, pp3c2_570v3.1, pp3c12_1420v3.1, pp3c23_21630v3.1, pp3c17_18750v3.1, pp3c27_3040v3.1, pp3c14_24180v3.1, pp3c1_18360v3.1, pp3c27_2240v3.1, pp3c2_13590v3.1, pp3c4_3530v3.1, pp3c8_3630v3.1, pp3c16_15690v3.1, pp3c27_2180v3.1

Vesicle trafficking > endocytic trafficking > ubiquitylated cargo adaptation (10):
pp3c13_4580v3.1, pp3c17_10020v3.1, pp3c1_21160v3.1, pp3c20_7060v3.1, pp3c23_19630v3.1, pp3c24_13730v3.1, pp3c2_16300v3.1, pp3c5_10200v3.1, pp3c6_16700v3.1, pp3c8_14930v3.1

Vesicle trafficking > endocytic trafficking > endocytic recycling (2):
- pp3c20_2350v3.1
- pp3c24_13930v3.1

Vesicle trafficking > endocytic trafficking > clathrin-independent machinery (1):
pp3c3_21910v3.1

Identifier: 22.3
Parent bin: Vesicle trafficking
Child terms with annotated genes: Vesicle trafficking > endocytic trafficking > ESCRT-mediated sorting (41); Vesicle trafficking > endocytic trafficking > ubiquitylated cargo adaptation (10); Vesicle trafficking > endocytic trafficking > endocytic recycling (2); Vesicle trafficking > endocytic trafficking > clathrin-independent machinery (1)
